Organism: Phainopepla nitens. Proteins placed by automatic annotation (unreviewed entries).

Member: gluconokinase (EC 2.7.1.12). Genes: Idnk (PHANIT_R02856, A0A7L1TMD4)
  D-gluconate + ATP = 6-phospho-D-gluconate + ADP + H(+) [RHEA:19433]

Pathway: D-gluconate degradation (carbohydrate acid metabolism) in Phainopepla nitens.
